One subsystem of Corynebacterium-Pseudopelargi (paromita98/RECONSTRUCTION-OF-GENOME-SCALE-METABOLIC-MODEL), a genome-scale metabolic model of Corynebacterium pseudopelargi: 6 reactions.

reaction | equation | compartment | EC | gene rule | PMID
Catechol:oxygen 2,3-oxidoreductase(decyclizing) | O2 + Catechol -> H+ + 2-Hydroxymuconic semialdehyde | cytosol | 1.13.11.2 | - | -
3-Methylcatechol:oxygen 2,3-oxidoreductase(decyclizing) | O2 + 3-Methylcatechol -> H+ + 2-Hydroxy-6-oxo-hept-2,4-dienoate | cytosol | 1.13.11.2 | - | -
4-Methylcatechol:oxygen 2,3-oxidoreductase(decyclizing) | O2 + 4-Methylcatechol -> H+ + 2-Hydroxy-5-methyl-cis,cis-muconic semialdehyde | cytosol | 1.13.11.2 | - | -
rxn03704 | O2 + 3-Vinylcatechol -> H+ + 2-Hydroxy-6-oxoocta-2,4,7-trienoate | cytosol | 1.13.11.2 | - | -
rxn03706 | O2 + 4-Chlorocatechol -> H+ + 5-Chloro-2-hydroxymuconic semialdehyde | cytosol | 1.13.11.2 | - | -
2,3-dihydroxybenzenesulfonate 2,3-dioxygenase | H2O + O2 + 3-Sulfocatechol -> 2 H+ + Sulfite + 2-Hydroxymuconate | cytosol | 1.13.11.2 | - | -

Subsystem: toluene degradation II (aerobic) (via 4-methylcatechol)